# Arginine biosynthesis - Streptomyces ficellus
KEGG pathway sfic00220
Organism: Streptomyces ficellus (Prokaryotes > Bacteria > Actinomycetota > Streptomyces)
Projected from a reference pathway through KEGG orthologs, so not all of it need apply to this organism.
Class: Metabolism > Amino acid metabolism

[Ornithine-ammonia cycle (module M00978, complete in this genome)]
1) Ammonia => L-Glutamine. ATP + L-Glutamate + Ammonia <=> ADP + Orthophosphate + L-Glutamine (R00253, EC 6.3.1.2). Catalysed by glutamine synthetase: EIZ62_23865, EIZ62_24040, glnA (EIZ62_24095), EIZ62_27175.
2) L-Glutamine => Carbamoyl phosphate. 2 ATP + L-Glutamine + HCO3- + H2O <=> 2 ADP + Orthophosphate + L-Glutamate + Carbamoyl phosphate (R00575, EC 6.3.5.5). Catalysed by carbamoyl-phosphate synthase large subunit: EIZ62_27825; carbamoyl-phosphate synthase small subunit: EIZ62_27820.
3) Carbamoyl phosphate => L-Citrulline. Carbamoyl phosphate + L-Ornithine <=> Orthophosphate + L-Citrulline (R01398, EC 2.1.3.3). Catalysed by ornithine carbamoyltransferase: argF (EIZ62_06980).
4) L-Citrulline => N-(L-Arginino)succinate. ATP + L-Citrulline + L-Aspartate <=> AMP + Diphosphate + N-(L-Arginino)succinate (R01954, EC 6.3.4.5). Catalysed by argininosuccinate synthase: EIZ62_15355, EIZ62_27355.
5) N-(L-Arginino)succinate => L-Arginine. N-(L-Arginino)succinate <=> Fumarate + L-Arginine (R01086, EC 4.3.2.1). Catalysed by argininosuccinate lyase: argH (EIZ62_27360).
6) L-Arginine => CO2 + Ammonia. L-Arginine + 2 H2O <=> L-Ornithine + CO2 + 2 Ammonia (R13308, EC 3.5.3.27). Catalysed by arginine dihydrolase: EIZ62_23730.

[Ornithine biosynthesis, glutamate => ornithine (module M00028, complete in this genome)]
1) L-Glutamate => N-Acetyl-L-glutamate. Acetyl-CoA + L-Glutamate <=> CoA + N-Acetyl-L-glutamate (R00259, EC 2.3.1.1). Catalysed by amino-acid N-acetyltransferase: EIZ62_14095; glutamate N-acetyltransferase / amino-acid N-acetyltransferase: argJ (EIZ62_27330); N-acetylglutamate synthase: EIZ62_11145.
2) N-Acetyl-L-glutamate => N-Acetyl-L-glutamate 5-phosphate. ATP + N-Acetyl-L-glutamate <=> ADP + N-Acetyl-L-glutamate 5-phosphate (R02649, EC 2.7.2.8). Catalysed by acetylglutamate kinase: argB (EIZ62_27335).
3) N-Acetyl-L-glutamate 5-phosphate => N-Acetyl-L-glutamate 5-semialdehyde. N-Acetyl-L-glutamate 5-semialdehyde + Orthophosphate + NADP+ <=> N-Acetyl-L-glutamate 5-phosphate + NADPH + H+ (R03443, EC 1.2.1.38). Catalysed by N-acetyl-gamma-glutamyl-phosphate reductase: EIZ62_27325.
4) N-Acetyl-L-glutamate 5-semialdehyde => N-Acetylornithine. N-Acetylornithine + 2-Oxoglutarate <=> N-Acetyl-L-glutamate 5-semialdehyde + L-Glutamate (R02283, EC 2.6.1.11). Catalysed by acetylornithine/N-succinyldiaminopimelate aminotransferase: EIZ62_27340.
5) N-Acetylornithine <=> L-Ornithine. N-Acetylornithine + L-Glutamate <=> L-Ornithine + N-Acetyl-L-glutamate (R02282, EC 2.3.1.35). Catalysed by glutamate N-acetyltransferase / amino-acid N-acetyltransferase: argJ.

[Ornithine biosynthesis, mediated by LysW, glutamate => ornithine (module M00763, partly present)]
1) L-Glutamate => LysW-L-glutamate. Reaction R10929. No gene is listed for this step.
2) LysW-L-glutamate => LysW-L-glutamyl 5-phosphate. LysW-L-glutamate + ATP <=> LysW-L-glutamyl 5-phosphate + ADP (R10930, EC 2.7.2.19). Catalysed by [amino group carrier protein]-L-2-aminoadipate/L-glutamate 6-kinase: EIZ62_06080.
3) LysW-L-glutamyl 5-phosphate => LysW-L-glutamate 5-semialdehyde. LysW-L-glutamyl 5-phosphate + NADPH + H+ <=> LysW-L-glutamate 5-semialdehyde + NADP+ + Orthophosphate (R10931, EC 1.2.1.106). Catalysed by [amino group carrier protein]-6-phospho-L-2-aminoadipate/5-phospho-L-glutamate reductase: EIZ62_06085.
4) LysW-L-glutamate 5-semialdehyde => LysW-L-ornithine. Reaction R10932. No gene is listed for this step.
5) LysW-L-ornithine => L-Ornithine. LysW-L-ornithine + H2O <=> L-Ornithine + alpha-Aminoadipate carrier protein LysW (R10933, EC 3.5.1.132). Catalysed by [amino group carrier protein]-lysine/ornithine hydrolase: EIZ62_06130.

[Further reactions]
L-Arginine => L-Ornithine + Urea. L-Arginine + H2O <=> L-Ornithine + Urea (R00551, EC 3.5.3.1). Catalysed by arginase: EIZ62_05355, EIZ62_30995.
L-Glutamate <=> Ammonia. L-Glutamate + NAD+ + H2O <=> 2-Oxoglutarate + Ammonia + NADH + H+ (R00243, EC 1.4.1.2). Catalysed by glutamate dehydrogenase: EIZ62_20405.
L-Arginine <=> L-Citrulline. L-Arginine + H2O <=> L-Citrulline + Ammonia (R00552, EC 3.5.3.6). Catalysed by arginine deiminase: EIZ62_06985.
L-Glutamine => Ammonia. L-Glutamine + H2O <=> L-Glutamate + Ammonia (R00256, EC 3.5.1.2, 6.3.5.5). Catalysed by glutaminase: EIZ62_06250; carbamoyl-phosphate synthase large subunit: EIZ62_27825; carbamoyl-phosphate synthase small subunit: EIZ62_27820; phosphoribosylformylglycinamidine synthase subunit PurQ / glutaminase: purQ (EIZ62_17065).
Urea => Ammonia + HCO3-. Urea + 2 H2O <=> HCO3- + 2 Ammonia (R13420, EC 3.5.1.5). Catalysed by urease subunit alpha: EIZ62_08870, EIZ62_28865; urease subunit beta: EIZ62_28860; urease subunit gamma: EIZ62_28855; urease subunit gamma/beta: ureA (EIZ62_08875).
2-Oxoglutarate => L-Glutamate. L-Alanine + 2-Oxoglutarate <=> Pyruvate + L-Glutamate (R00258, EC 2.6.1.2). Catalysed by alanine-synthesizing transaminase: EIZ62_11725, EIZ62_25310.
2-Oxoglutarate => L-Glutamate. L-Aspartate + 2-Oxoglutarate <=> Oxaloacetate + L-Glutamate (R00355, EC 2.6.1.1). Catalysed by aspartate aminotransferase: EIZ62_13170.

[Other genes on the map]
lysW (EIZ62_06090): lysine biosynthesis protein LysW [K05826]

[Modules complete in this genome]
Ornithine biosynthesis, glutamate => ornithine (M00028)
Arginine biosynthesis, ornithine => arginine (M00844)
Ornithine-ammonia cycle (M00978)
